Organism: Sus scrofa

Inferred computationally, by protein orthology, from the curated human pathway; names of forms and residue numbers follow that pathway's proteins.

Steps, following the curated links (steps without a link are placed after those that make their inputs):

(1) SYK binds the activated BCR
Reaction: SYK [cytosol] + Antigen:p-BCR [plasma membrane] -> Antigen:p-BCR:SYK [plasma membrane]
Where:
  Antigen:p-BCR = complex of p-BCR, Antigen
  p-BCR = complex of IgM or IgD, phospho-CD79B, phospho-CD79A
  IgM or IgD = any of IgM, IgD
  IgM = complex of 2 IgM Heavy Chain, 2 Ig Antibody Light Chain
  IgM Heavy Chain = complex of Ghost homologue of IGHM, Ig Heavy Chain V Region
  Ig Heavy Chain V Region = any of Homologues of Ig heavy chain V-III region BRO, Homologues of IgH heavy chain V-III region VH26 precursor
  Homologues of Ig heavy chain V-III region BRO = any of A0A286ZIM1, A0A286ZSX6, A0A287AP28, A0A287BRE1, A0A8W4F7N5, A0A8W4F807, A0A8W4FA34, LOC100125542, A0A8W4FC67, A0A8W4FDG3, A0A8W4FEK6, A0A8W4FEL9, A0A8W4FHQ3, A0A8W4FI53, A0A8W4FMG3, A0A8W4FMI6, A0A8W4FQ38
  Homologues of IgH heavy chain V-III region VH26 precursor = any of IgH  heavy chain V-III region VH26 precursor homologue A0A286ZIM1, IgH  heavy chain V-III region VH26 precursor homologue A0A286ZSX6, IgH  heavy chain V-III region VH26 precursor homologue A0A287AP28, IgH  heavy chain V-III region VH26 precursor homologue A0A287BRE1, IgH  heavy chain V-III region VH26 precursor homologue A0A8W4F7N5, IgH  heavy chain V-III region VH26 precursor homologue A0A8W4F807, IgH  heavy chain V-III region VH26 precursor homologue A0A8W4FA34, LOC100125542, IgH  heavy chain V-III region VH26 precursor homologue A0A8W4FC67, IgH  heavy chain V-III region VH26 precursor homologue A0A8W4FDG3, IgH  heavy chain V-III region VH26 precursor homologue A0A8W4FEK6, IgH  heavy chain V-III region VH26 precursor homologue A0A8W4FEL9, IgH  heavy chain V-III region VH26 precursor homologue A0A8W4FHQ3, IgH  heavy chain V-III region VH26 precursor homologue A0A8W4FI53, IgH  heavy chain V-III region VH26 precursor homologue A0A8W4FMG3, IgH  heavy chain V-III region VH26 precursor homologue A0A8W4FMI6, IgH  heavy chain V-III region VH26 precursor homologue A0A8W4FQ38
  Ig Antibody Light Chain = any of Immunoglobulin Kappa Light Chain, Immunoglobulin Lambda Light Chain
  Immunoglobulin Kappa Light Chain = complex of Ig Kappa Light Chain V Region, Homologues of IGKC
  Ig Kappa Light Chain V Region = any of Ig kappa chain V region EV15 homologue A0A286ZP42, Homologues of Ig kappa chain V-I region AG, Homologues of Ig kappa chain V-I region Daudi, Homologues of Ig kappa chain V-I region HK101, Ig kappa chain V-II region RPMI 6410 homologue A0A286ZUL8, Homologues of IGKC, Homologues of IGKV1-5(23-?), Homologues of IGKVA18(21-?), Homologues of IGKV2D-30
  Homologues of Ig kappa chain V-I region AG = any of A0A286ZKR7, A0A286ZU07, A0A287A7S8, A0A287AA42, A0A287ADE7, A0A287AE51, A0A287ANU5, A0A287APG4, A0A287AWH3, A0A287AYC4, A0A287B1Y4, A0A5G2NLY0, A0A5G2Q7F8, A0A5G2Q7Q6, A0A5G2R9V1, A0A8W4FN37, F1STC3
  Homologues of Ig kappa chain V-I region Daudi = any of Ig kappa chain V-I region Daudi homologue A0A286ZKR7, Ig kappa chain V-I region Daudi homologue A0A286ZU07, Ig kappa chain V-I region Daudi homologue A0A287A7S8, Ig kappa chain V-I region Daudi homologue A0A287AA42, Ig kappa chain V-I region Daudi homologue A0A287ADE7, Ig kappa chain V-I region Daudi homologue A0A287AE51, Ig kappa chain V-I region Daudi homologue A0A287ANU5, Ig kappa chain V-I region Daudi homologue A0A287APG4, Ig kappa chain V-I region Daudi homologue A0A287AWH3, Ig kappa chain V-I region Daudi homologue A0A287AYC4, Ig kappa chain V-I region Daudi homologue A0A287B1Y4, Ig kappa chain V-I region Daudi homologue A0A5G2NLY0, Ig kappa chain V-I region Daudi homologue A0A5G2Q7F8, Ig kappa chain V-I region Daudi homologue A0A5G2Q7Q6, Ig kappa chain V-I region Daudi homologue A0A5G2R9V1, Ig kappa chain V-I region Daudi homologue A0A8W4FN37, Ig kappa chain V-I region Daudi homologue F1STC3
  Homologues of Ig kappa chain V-I region HK101 = any of Ig kappa chain V-I region HK101 homologue A0A286ZKR7, Ig kappa chain V-I region HK101 homologue A0A286ZU07, Ig kappa chain V-I region HK101 homologue A0A287A7S8, Ig kappa chain V-I region HK101 homologue A0A287AA42, Ig kappa chain V-I region HK101 homologue A0A287ADE7, Ig kappa chain V-I region HK101 homologue A0A287AE51, Ig kappa chain V-I region HK101 homologue A0A287ANU5, Ig kappa chain V-I region HK101 homologue A0A287APG4, Ig kappa chain V-I region HK101 homologue A0A287AWH3, Ig kappa chain V-I region HK101 homologue A0A287AYC4, Ig kappa chain V-I region HK101 homologue A0A287B1Y4, Ig kappa chain V-I region HK101 homologue A0A5G2NLY0, Ig kappa chain V-I region HK101 homologue A0A5G2Q7F8, Ig kappa chain V-I region HK101 homologue A0A5G2Q7Q6, Ig kappa chain V-I region HK101 homologue A0A5G2R9V1, Ig kappa chain V-I region HK101 homologue A0A8W4FN37, Ig kappa chain V-I region HK101 homologue F1STC3
  Homologues of IGKC = any of A0A0A0MY58(1-107), IGKC (IGLL1), P01846(1-107)
  Homologues of IGKV1-5(23-?) = any of IGKV1-5(23-?) homologue A0A286ZKR7, IGKV1-5(23-?) homologue A0A286ZU07, IGKV1-5(23-?) homologue A0A287A7S8, IGKV1-5(23-?) homologue A0A287AA42, IGKV1-5(23-?) homologue A0A287ADE7, IGKV1-5(23-?) homologue A0A287AE51, IGKV1-5(23-?) homologue A0A287ANU5, IGKV1-5(23-?) homologue A0A287APG4, IGKV1-5(23-?) homologue A0A287AWH3, IGKV1-5(23-?) homologue A0A287AYC4, IGKV1-5(23-?) homologue A0A287B1Y4, IGKV1-5(23-?) homologue A0A5G2NLY0, IGKV1-5(23-?) homologue A0A5G2Q7F8, IGKV1-5(23-?) homologue A0A5G2Q7Q6, IGKV1-5(23-?) homologue A0A5G2R9V1, IGKV1-5(23-?) homologue A0A8W4FN37, IGKV1-5(23-?) homologue F1STC3
  Homologues of IGKVA18(21-?) = any of IGKVA18(21-?) homologue A0A286ZLN6, IGKVA18(21-?) homologue A0A286ZMU4, IGKVA18(21-?) homologue A0A286ZUL8, IGKVA18(21-?) homologue A0A287A3T6, IGKVA18(21-?) homologue A0A287AKW2, IGKVA18(21-?) homologue A0A287ALJ6, IGKVA18(21-?) homologue A0A287AU93, IGKVA18(21-?) homologue A0A287AUR4, IGKVA18(21-?) homologue A0A287AWQ8, IGKVA18(21-?) homologue A0A287B5G0, IGKVA18(21-?) homologue A0A287BDV3, IGKVA18(21-?) homologue A0A287BH28, IGKVA18(21-?) homologue A0A287BHK5, IGKVA18(21-?) homologue A0A287BNX9, IGKVA18(21-?) homologue A0A8W4F9I3, IGKVA18(21-?) homologue A0A8W4FHY5, IGKVA18(21-?) homologue A0A8W4FJL3, IGKVA18(21-?) homologue A0A8W4FLJ3, IGKVA18(21-?) homologue A0A8W4FQC5, IGKVA18(21-?) homologue F1S9H7, IGKVA18(21-?) homologue F1STC2, IGKVA18(21-?) homologue F1STC5, IGKVA18(21-?) homologue I3L6U3, IGKVA18(21-?) homologue I3LBK0
  Homologues of IGKV2D-30 = any of A0A286ZLN6, A0A286ZMU4, A0A286ZUL8, A0A287A3T6, A0A287AKW2, A0A287ALJ6, A0A287AU93, A0A287AUR4, A0A287AWQ8, A0A287B5G0, A0A287BDV3, A0A287BH28, A0A287BHK5, A0A287BNX9, A0A8W4F9I3, A0A8W4FHY5, A0A8W4FJL3, A0A8W4FLJ3, A0A8W4FQC5, IGKV2D-30 homologue F1S9H7, IGKV2D-30 homologue F1STC2, IGKV2D-30 homologue F1STC5, IGKV2D-30 homologue I3L6U3, IGKV2D-30 homologue I3LBK0
  Immunoglobulin Lambda Light Chain = complex of Ig Lambda Light Chain V Region, Homologues of IGLC2
  Ig Lambda Light Chain V Region = any of Homologues of Ig lambda chain V region 4A, Homologues of Ig lambda chain V-I region HA, A0A286ZQH2, A0A287AM58, A0A287BLH9, Homologues of Ig lambda chain V-III region SH, Homologues of Ig lambda chain V-IV region Bau, A0A287BMT4
  Homologues of Ig lambda chain V region 4A = any of Ig lambda chain V region 4A homologue A0A075B7H9, Ig lambda chain V region 4A homologue A0A075B7I5, Ig lambda chain V region 4A homologue A0A075B7I9, Ig lambda chain V region 4A homologue A0A075B7J0
  Homologues of Ig lambda chain V-I region HA = any of A0A286ZQH2, A0A287AM45
  Homologues of Ig lambda chain V-III region SH = any of A0A075B7H8, A0A287ATE3, A0A8W4FAN5, A0A8W4FNE8
  Homologues of Ig lambda chain V-IV region Bau = any of A0A075B7I6, A0A287BMT4
  Homologues of IGLC2 = any of A0A0A0MY58(1-106), IGLC2 (IGLL1), P01846(1-106)
  IgD = complex of 2 IgD Heavy Chain, 2 Ig Antibody Light Chain
  IgD Heavy Chain = complex of IGHM, Ig Heavy Chain V Region
  phospho-CD79B: with O4'-phospho-L-tyrosine at 196, O4'-phospho-L-tyrosine at 207
  phospho-CD79A: with O4'-phospho-L-tyrosine at 188, O4'-phospho-L-tyrosine at 199
  Antigen:p-BCR:SYK = complex of SYK, Antigen:p-BCR
References, PMID: 8163536, 18818202, 7538118, 7592958
Leads to: step 2

(2) SYK autophosphorylates at the activated BCR
Reaction: 6 ATP [cytosol] + Antigen:p-BCR:SYK [plasma membrane] -> 6 ADP [cytosol] + Antigen:p-BCR:p-SYK [plasma membrane]
Catalysed by: Antigen:p-BCR:p-SYK [plasma membrane], protein tyrosine kinase activity (active unit: p-6Y-SYK) (EC 2.7.10.2)
Inhibitors (-): PTPN6:p-Y762,807,822-CD22:Antigen:p-BCR [plasma membrane]
Where:
  Antigen:p-BCR:p-SYK = complex of Antigen:p-BCR, p-6Y-SYK
  p-6Y-SYK: with O4'-phospho-L-tyrosine at 348, O4'-phospho-L-tyrosine at 352, O4'-phospho-L-tyrosine at 525, O4'-phospho-L-tyrosine at 526, O4'-phospho-L-tyrosine at 131, O4'-phospho-L-tyrosine at 323
  PTPN6:p-Y762,807,822-CD22:Antigen:p-BCR = complex of PTPN6, p-Y762,807,822-CD22:Antigen:p-BCR
  p-Y762,807,822-CD22:Antigen:p-BCR = complex of Antigen:p-BCR, phospho-CD22
  phospho-CD22: with O4'-phospho-L-tyrosine at 762, O4'-phospho-L-tyrosine at 807, O4'-phospho-L-tyrosine at 822
References, PMID: 21469132, 8163536, 16849466, 18818202, 7538118, 10648173, 18006696, 18052078
Leads to: step 3

(3) p-6Y-SYK phosphorylates BLNK (SLP65)
Reaction: Antigen:p-BCR:p-SYK [plasma membrane] + 5 ATP [cytosol] + BLNK:GRB2:SOS1:CIN85 [cytosol] -> 5 ADP [cytosol] + Antigen:p-BCR:p-SYK:p-BLNK:CIN85:GRB2:SOS1 [plasma membrane]
Catalysed by: Antigen:p-BCR:p-SYK [plasma membrane], protein tyrosine kinase activity (active unit: p-6Y-SYK) (EC 2.7.10.2)
Where:
  BLNK:GRB2:SOS1:CIN85 = complex of BLNK, SOS1, GRB2-1, SH3KBP1
  Antigen:p-BCR:p-SYK:p-BLNK:CIN85:GRB2:SOS1 = complex of p-BLNK:GRB2:SOS1:CIN85, Antigen:p-BCR:p-SYK
  p-BLNK:GRB2:SOS1:CIN85 = complex of SOS1, GRB2-1, p-5Y-BLNK, SH3KBP1
  p-5Y-BLNK: with O4'-phospho-L-tyrosine at 72, O4'-phospho-L-tyrosine at 84, O4'-phospho-L-tyrosine at 96, O4'-phospho-L-tyrosine at 178, O4'-phospho-L-tyrosine at 189
References, PMID: 21822214, 9697839, 12456653, 9705962, 11909947, 11071869, 9341187, 19372136, 11449366
Leads to: step 4

(4) Phosphorylated BLNK (SLP65, in Antigen:p-BCR:p-SYK:p-BLNK:CIN85:GRB2:SOS1) binds BTK, PLCG2, VAV1, NCK1
Reaction: BTK [cytosol] + NCK1 [cytosol] + PLCG2 [cytosol] + VAV1 [cytosol] + 2 PIP3 [plasma membrane] + Antigen:p-BCR:p-SYK:p-BLNK:CIN85:GRB2:SOS1 [plasma membrane] -> Antigen:p-BCR:p-SYK:p-BLNK:CIN85:GRB2:SOS1:BTK:NCK1:VAV1:PLCG2 [plasma membrane]
Where:
  PIP3 = 1-phosphatidyl-1D-myo-inositol 3,4,5-trisphosphate(7-)
  Antigen:p-BCR:p-SYK:p-BLNK:CIN85:GRB2:SOS1:BTK:NCK1:VAV1:PLCG2 = complex of PLCG2:PIP3, NCK1, BTK:PIP3, VAV1, Antigen:p-BCR:p-SYK:p-BLNK:CIN85:GRB2:SOS1
  PLCG2:PIP3 = complex of PLCG2, PIP3
  BTK:PIP3 = complex of BTK, PIP3
References, PMID: 21822214, 9697839, 10498607, 12456653, 9705962, 11226282, 10556826

(5) BTK binds BTK inhibitors
Reaction: Antigen:p-BCR:p-SYK:p-BLNK:CIN85:GRB2:SOS1:BTK:NCK1:VAV1:PLCG2 [plasma membrane] + BTK inhibitors [extracellular region] -> BTK:BTK inhibitors [plasma membrane]
Where:
  BTK inhibitors = any of acalabrutinib, ibrutinib, spebrutinib, tirabrutinib, zanubrutinib
  acalabrutinib = acalabrutinib [Guide to Pharmacology:8912]
  ibrutinib = ibrutinib [Guide to Pharmacology:6912]
  spebrutinib = spebrutinib [Guide to Pharmacology:7837]
  tirabrutinib = tirabrutinib [Guide to Pharmacology:9265]
  zanubrutinib = zanubrutinib [Guide to Pharmacology:9861]
  BTK:BTK inhibitors = complex of Antigen:p-BCR:p-SYK:p-BLNK:CIN85:GRB2:SOS1:BTK:NCK1:VAV1:PLCG2, BTK inhibitors
References, PMID: 31865062, 32503877, 22180443, 26641137, 26755518

(6) p-CD19:VAV binds PI3K and GRB2
Reaction: p-CD19:VAV1 [plasma membrane] + PIK3CD:PIK3R1 [cytosol] + GRB2-1 [cytosol] -> CD19 Signalosome [plasma membrane]
Where:
  p-CD19:VAV1 = complex of VAV1, p-6Y-CD19
  p-6Y-CD19: with O4'-phospho-L-tyrosine at 348, O4'-phospho-L-tyrosine at 378, O4'-phospho-L-tyrosine at 409, O4'-phospho-L-tyrosine at 439, O4'-phospho-L-tyrosine at 500, O4'-phospho-L-tyrosine at 531
  PIK3CD:PIK3R1 = complex of PIK3CD, PIK3R1
  CD19 Signalosome = complex of PIK3CD:PIK3R1, VAV1, GRB2-1, p-6Y-CD19
References, PMID: 15187135, 7687428, 7687539, 10706702, 7528218, 7691807
Leads to: step 7

(7) CD19 Signalosome phosphorylates PI(4,5)P2 forming PI(3,4,5)P3
Reaction: PIP2 -> PIP3
Compartment: plasma membrane
Catalysed by: CD19 Signalosome, 1-phosphatidylinositol-4,5-bisphosphate 3-kinase activity (active unit: PIK3CD:PIK3R1) (EC 2.7.1.153)
Where:
  PIP2 = 1-phosphatidyl-1D-myo-inositol 4,5-bisphosphate(5-)
References, PMID: 18025150, 1372019, 9382888, 9235916, 11042164
Leads to: step 12
Leads on, in another pathway, to: PIP3 recruits PDPK1 to the membrane

(8) STIM1 oligomerizes
Reaction: 2 STIM1:Calcium [endoplasmic reticulum membrane] -> 2 Ca2+ [cytosol] + STIM1 Dimer [endoplasmic reticulum membrane]
Catalysed by: ITPR:I(1,4,5)P3 tetramer [endoplasmic reticulum membrane], ligand-gated calcium channel activity (active unit: Ca-channel (closed))
Where:
  STIM1:Calcium = complex of Ca2+, STIM1
  STIM1 Dimer = complex of 2 STIM1
  ITPR:I(1,4,5)P3 tetramer = complex of 4 IP3, Ca-channel (closed)
  IP3 = 1D-myo-inositol 1,4,5-trisphosphate(6-)
  Ca-channel (closed) = any of ITPR1 tetramer, IP3-gated Ca-channel type 3
  ITPR1 tetramer = complex of 4 ITPR1
  IP3-gated Ca-channel type 3 = complex of 4 ITPR3
References, PMID: 18596693, 19249086, 18187424
Leads to: step 9

(9) STIM1 Binds TRPC1
Reaction: TRPC1 [plasma membrane] + STIM1 Dimer [endoplasmic reticulum membrane] -> STIM1:TRPC1 [plasma membrane]
Where:
  STIM1:TRPC1 = complex of TRPC1, STIM1 Dimer
References, PMID: 18995841, 17224452, 11901194, 18326500, 17486119, 21408196, 16906149, 22210847, 18843204, 18420269
Leads to: step 10

(10) Calcium Influx via TRPC1
Reaction: Ca2+ [extracellular region] -> Ca2+ [cytosol]
Catalysed by: STIM1:TRPC1 [plasma membrane], monoatomic cation channel activity (active unit: TRPC1)
References, PMID: 18995841, 17224452, 17486119, 22210847

(11) BCAP Signalosome phosphorylates PI(4,5)P2 forming PI(3,4,5)P3
Reaction: PIP2 -> PIP3
Compartment: plasma membrane
Catalysed by: BCAP Signalosome, 1-phosphatidylinositol-3-kinase activity (active unit: PIK3CD:PIK3R1) (EC 2.7.1.137)
Where:
  BCAP Signalosome = complex of phospho-PIK3AP1, PIK3CD:PIK3R1
  phospho-PIK3AP1: with O4'-phospho-L-tyrosine at 263, O4'-phospho-L-tyrosine at 419, O4'-phospho-L-tyrosine at 444, O4'-phospho-L-tyrosine at 459
References, PMID: 18025150, 1372019, 9235916
Leads to: step 12
Leads on, in another pathway, to: PIP3 recruits PDPK1 to the membrane

(12) PI(3,4,5)P3 (PIP3) binds DAPP1 (BAM32) and DAPP1 is phosphorylated
Reaction: DAPP1 [cytosol] + ATP [cytosol] + PIP3 [plasma membrane] -> ADP [cytosol] + p-Y139-DAPP1:PIP3 [plasma membrane]
Where:
  p-Y139-DAPP1:PIP3 = complex of phospho-DAPP1, PIP3
  phospho-DAPP1: with O4'-phospho-L-tyrosine at 139
References, PMID: 10983984, 10880360, 10432293, 10770799
Leads to: step 13

(13) p-DAPP1 (p-BAM32) binds PLCG2
Reaction: p-Y139-DAPP1:PIP3 [plasma membrane] + PLCG2 [cytosol] -> p-Y139-DAPP1:PLCG2:PIP3 [plasma membrane]
Where:
  p-Y139-DAPP1:PLCG2:PIP3 = complex of p-Y139-DAPP1:PIP3, PLCG2
References, PMID: 10770799

(14) BLNK (SLP-65) Signalosome hydrolyzes phosphatidyinositol bisphosphate forming diacylglycerol and inositol-1,4,5-trisphosphate
Reaction: PIP2 [plasma membrane] -> IP3 [cytosol] + DAG [plasma membrane]
Catalysed by: BLNK (SLP-65) Signalosome [plasma membrane], C-type glycerophospholipase activity (active unit: p-PLC gamma1,2) (EC 3.1.4.3)
Where:
  DAG = 1,2-diacyl-sn-glycerol
  BLNK (SLP-65) Signalosome = complex of p-Y753,Y759,Y1217-PLCG2:PIP3, VAV1, NCK1, p-Y223,551-BTK:PIP3, Antigen:p-BCR:p-SYK:p-BLNK:CIN85:GRB2:SOS1
  p-Y753,Y759,Y1217-PLCG2:PIP3 = complex of phospho-PLCG2 {O4'-phospho-L-tyrosine at 753, O4'-phospho-L-tyrosine at 759, O4'-phospho-L-tyrosine at 1217}, PIP3
  p-Y223,551-BTK:PIP3 = complex of p-Y223,Y551-BTK, PIP3
  p-Y223,Y551-BTK: with O4'-phospho-L-tyrosine at 223, O4'-phospho-L-tyrosine at 551
References, PMID: 1376928, 2011584, 3500860, 1374290, 1599430, 12181444, 1705565

(15) The Immunoglobulin of the BCR binds antigen
Reaction: Antigen [extracellular region] + BCR [plasma membrane] -> Antigen:BCR [plasma membrane]
Where:
  BCR = complex of IgM or IgD, CD79B, CD79A
  Antigen:BCR = complex of Antigen, BCR
References, PMID: 1081164, 7927516, 20192804, 1375264, 4589993, 803528, 7592958, 7524079, 6335036, 2303036, 2304550

Participating genes (99): A0A075B7H8, A0A075B7H9, A0A075B7I5, A0A075B7I6, A0A075B7I9, A0A075B7J0, A0A0A0MY58, A0A286ZIM1, A0A286ZKR7, A0A286ZLN6, A0A286ZMU4, A0A286ZP42, A0A286ZQH2, A0A286ZSX6, A0A286ZU07, A0A286ZUL8, A0A287A3T6, A0A287A7S8, A0A287AA42, A0A287ADE7, A0A287AE51, A0A287AKW2, A0A287ALJ6, A0A287AM45, A0A287AM58, A0A287ANU5, A0A287AP28, A0A287APG4, A0A287ATE3, A0A287AU93, A0A287AUR4, A0A287AWH3, A0A287AWQ8, A0A287AYC4, A0A287B1Y4, A0A287B5G0, A0A287BDV3, A0A287BH28, A0A287BHK5, A0A287BLH9, A0A287BMT4, A0A287BNX9, A0A287BRE1, A0A5G2NLY0, A0A5G2Q7F8, A0A5G2Q7Q6, A0A5G2R9V1, A0A8W4F7N5, A0A8W4F807, A0A8W4F9I3, A0A8W4FA34, A0A8W4FAN5, A0A8W4FC67, A0A8W4FDG3, A0A8W4FEK6, A0A8W4FEL9, A0A8W4FHQ3, A0A8W4FHY5, A0A8W4FI53, A0A8W4FJL3, A0A8W4FLJ3, A0A8W4FMG3, A0A8W4FMI6, A0A8W4FN37, A0A8W4FNE8, A0A8W4FQ38, A0A8W4FQC5, BLNK, BTK, CD19, CD22, CD79A, CD79B, DAPP1, F1S9H7, F1STC2, F1STC3, F1STC5, GRB2, I3L6U3, I3LBK0, IGHM, IGLL1, ITPR1, ITPR3, LOC100125542, NCK1, P01846, PIK3AP1, PIK3CD, PIK3R1, PLCG2, PTPN6, SH3KBP1, SOS1, STIM1, SYK, TRPC1, VAV1

These steps make up the pathway: Antigen activates B Cell Receptor (BCR) leading to generation of second messengers
Reactome R-SSC-983695

Parent pathway: B Cell Activation

References, PMID: 1376928, 11901194, 2011584, 15509800, 8918697, 12456653, 7538118, 1702903, 1550550, 10770799, 1081164, 15161916, 18818202, 7929028, 11226282, 9341187, 11606584, 19249086, 9697839, 7927516, 7688784, 20192804, 9468499, 4589993, 803528, 20206686, 8580068, 7592958, 7524079, 6335036, 18187424, 18596693, 15489917, 8163536, 16849466, 19065780, 1375264, 8306975, 10648173